Pentose phosphate pathway in Pontimonas salivibrio

Class: Carbohydrate degradation. Proteins placed by automatic annotation (unreviewed entries).

Sub-pathway: D-glyceraldehyde 3-phosphate and beta-D-fructose 6-phosphate from D-ribose 5-phosphate and D-xylulose 5-phosphate (non-oxidative stage)
Step 2 of 3: transaldolase (EC 2.2.1.2). Genes: tal (C3B54_111050, A0A2L2BQV6)
  D-sedoheptulose 7-phosphate + D-glyceraldehyde 3-phosphate = D-erythrose 4-phosphate + beta-D-fructose 6-phosphate [RHEA:17053]

Sub-pathway: D-ribulose 5-phosphate from D-glucose 6-phosphate (oxidative stage)
Step 1 of 3: glucose-6-phosphate dehydrogenase (NADP(+)) (EC 1.1.1.49); glucose-6-phosphate dehydrogenase [NAD(P)(+)] (EC 1.1.1.363). Genes: zwf (C3B54_111052, A0A2L2BQS6)
  D-glucose 6-phosphate + NADP(+) = 6-phospho-D-glucono-1,5-lactone + NADPH + H(+) [RHEA:15841]
Step 2 of 3: 6-phosphogluconolactonase (EC 3.1.1.31). Genes: pgl (C3B54_111054, A0A2L2BQS8)
  6-phospho-D-glucono-1,5-lactone + H2O = 6-phospho-D-gluconate + H(+) [RHEA:12556]
Step 3 of 3: phosphogluconate dehydrogenase (NADP(+)-dependent, decarboxylating) (EC 1.1.1.44). Genes: C3B54_11508 (A0A2L2BPA2)
  6-phospho-D-gluconate + NADP(+) = D-ribulose 5-phosphate + CO2 + NADPH [RHEA:10116]
